Glycolysis in Bacteroides stercoris

Class: Carbohydrate degradation. Proteins placed by automatic annotation (unreviewed entries).

Sub-pathway: D-glyceraldehyde 3-phosphate and glycerone phosphate from D-glucose
Step 2 of 4: glucose-6-phosphate isomerase (EC 5.3.1.9). Genes: pgi (AA415_00919, A0A120A3C7)
  alpha-D-glucose 6-phosphate = beta-D-fructose 6-phosphate [RHEA:11816]
Step 3 of 4: diphosphate--fructose-6-phosphate 1-phosphotransferase (EC 2.7.1.90). Genes: pfkA_1 (AA415_00516, A0A108TBX0)
  beta-D-fructose 6-phosphate + diphosphate = beta-D-fructose 1,6-bisphosphate + phosphate + H(+) [RHEA:13613]
Step 3 of 4: 6-phosphofructokinase (EC 2.7.1.11). Genes: pfkA1 (AA415_01096, A0A108T9W8), pfkA_2 (AA415_00970, A0A108TB09)
  beta-D-fructose 6-phosphate + ATP = beta-D-fructose 1,6-bisphosphate + ADP + H(+) [RHEA:16109]

Sub-pathway: D-glyceraldehyde 3-phosphate from glycerone phosphate
Step 1 of 1: triose-phosphate isomerase (EC 5.3.1.1). Genes: tpiA (AA415_01913, A0A125MFR4)
  D-glyceraldehyde 3-phosphate = dihydroxyacetone phosphate [RHEA:18585]

Sub-pathway: pyruvate from D-glyceraldehyde 3-phosphate
Step 2 of 5: phosphoglycerate kinase (EC 2.7.2.3). Genes: pgk (AA415_00645, A0A108TBY9)
  (2R)-3-phosphoglycerate + ATP = (2R)-3-phospho-glyceroyl phosphate + ADP [RHEA:14801]
Step 3 of 5: phosphoglycerate mutase (2,3-diphosphoglycerate-dependent) (EC 5.4.2.11); phosphoglycerate mutase (2,3-diphosphoglycerate-independent) (EC 5.4.2.12). Genes: gpmI (AA415_01149, A0A108T9Y2)
  (2R)-2-phosphoglycerate = (2R)-3-phosphoglycerate [RHEA:15901]
Step 4 of 5: phosphopyruvate hydratase (EC 4.2.1.11). Genes: eno (AA415_01697, A0A108T8E7)
  (2R)-2-phosphoglycerate = phosphoenolpyruvate + H2O [RHEA:10164]
Step 5 of 5: pyruvate kinase (EC 2.7.1.40). Genes: pyk (AA415_01377, A0A108T919)
  pyruvate + ATP = phosphoenolpyruvate + ADP + H(+) [RHEA:18157]
